Pathway: Pyruvate metabolism - Chromobacterium haemolyticum
KEGG pathway chae00620
Organism: Chromobacterium haemolyticum (Prokaryotes > Bacteria > Betaproteobacteria > Chromobacterium)
Genes are placed on KEGG's reference pathway by orthology. The organism may not use every step.
Class: Metabolism > Carbohydrate metabolism

[Pyruvate oxidation, pyruvate => acetyl-CoA (module M00307, complete in this genome)]
(1) Pyruvate + Thiamin diphosphate => 2-(alpha-Hydroxyethyl)thiamine diphosphate. Pyruvate + Thiamin diphosphate <=> 2-(alpha-Hydroxyethyl)thiamine diphosphate + CO2 (R00014, EC 1.2.4.1). Catalysed by pyruvate dehydrogenase E1 component: pdhA (CH06BL_44380).
(2) 2-(alpha-Hydroxyethyl)thiamine diphosphate + Enzyme N6-(lipoyl)lysine <=> [Dihydrolipoyllysine-residue acetyltransferase] S-acetyldihydrolipoyllysine + Thiamin diphosphate (R03270, EC 1.2.4.1). Catalysed by pyruvate dehydrogenase E1 component: pdhA.
(3) [Dihydrolipoyllysine-residue acetyltransferase] S-acetyldihydrolipoyllysine <=> Acetyl-CoA + Enzyme N6-(dihydrolipoyl)lysine. Acetyl-CoA + Enzyme N6-(dihydrolipoyl)lysine <=> CoA + [Dihydrolipoyllysine-residue acetyltransferase] S-acetyldihydrolipoyllysine (R02569, EC 2.3.1.12). Catalysed by pyruvate dehydrogenase E2 component (dihydrolipoyllysine-residue acetyltransferase): aceF (CH06BL_44370).
Alternative to steps 1-3: Pyruvate => Acetyl-CoA. Pyruvate + CoA + NAD+ <=> Acetyl-CoA + CO2 + NADH + H+ (R00209, EC 1.2.1.104). Catalysed by pyruvate dehydrogenase E1 component: pdhA; dihydrolipoyl dehydrogenase: CH06BL_07380, CH06BL_17060, CH06BL_44360; pyruvate dehydrogenase E2 component (dihydrolipoyllysine-residue acetyltransferase): aceF.
(4) Enzyme N6-(dihydrolipoyl)lysine <=> Enzyme N6-(lipoyl)lysine. Enzyme N6-(dihydrolipoyl)lysine + NAD+ <=> Enzyme N6-(lipoyl)lysine + NADH + H+ (R07618, EC 1.8.1.4). Catalysed by dihydrolipoyl dehydrogenase: CH06BL_07380, CH06BL_17060, CH06BL_44360.

[Phosphate acetyltransferase-acetate kinase pathway, acetyl-CoA => acetate (module M00579, complete in this genome)]
(1) Acetyl-CoA <=> Acetyl phosphate. Acetyl-CoA + Orthophosphate <=> CoA + Acetyl phosphate (R00230, EC 2.3.1.8). Catalysed by phosphate acetyltransferase: CH06BL_06280; phosphate acetyltransferase: CH06BL_28510, pta (CH06BL_32510).
(2) Acetyl phosphate <=> Acetate. ATP + Acetate <=> ADP + Acetyl phosphate (R00315, EC 2.7.2.1). Catalysed by acetate kinase: ackA (CH06BL_06270), ackA (CH06BL_28520).

[CAM (Crassulacean acid metabolism), dark (module M00168, complete in this genome)]
(1) Phosphoenolpyruvate + CO2 => Oxaloacetate. Orthophosphate + Oxaloacetate <=> H2O + Phosphoenolpyruvate + CO2 (R00345, EC 4.1.1.31). Catalysed by phosphoenolpyruvate carboxylase: ppc (CH06BL_45140).
(2) Oxaloacetate <=> (S)-Malate. (S)-Malate + NAD+ <=> Oxaloacetate + NADH + H+ (R00342, EC 1.1.1.37). Catalysed by malate dehydrogenase: mdh (CH06BL_07270).

[Further reactions]
(S)-Malate <=> Pyruvate + CO2. (S)-Malate + NADP+ <=> Pyruvate + CO2 + NADPH + H+ (R00216, EC 1.1.1.40). Catalysed by malate dehydrogenase (oxaloacetate-decarboxylating)(NADP+): maeB (CH06BL_05110).
Pyruvate <=> Phosphoenolpyruvate. ATP + Pyruvate + H2O <=> AMP + Phosphoenolpyruvate + Orthophosphate (R00199, EC 2.7.9.2). Catalysed by pyruvate, water dikinase: ppsA (CH06BL_06600).
Phosphoenolpyruvate => Pyruvate. ATP + Pyruvate <=> ADP + Phosphoenolpyruvate (R00200, EC 2.7.1.40). Catalysed by pyruvate kinase: pyk (CH06BL_46860).
Acetyl-CoA + Formate <=> Pyruvate. Acetyl-CoA + Formate <=> CoA + Pyruvate (R00212, EC 2.3.1.54). Catalysed by formate C-acetyltransferase: CH06BL_28600.
Acetate <=> Acetyl adenylate. ATP + Acetate <=> Diphosphate + Acetyl adenylate (R00316, EC 6.2.1.1). Catalysed by acetyl-CoA synthetase: acsA (CH06BL_14680).
Acetyl adenylate <=> Acetyl-CoA. Acetyl adenylate + CoA <=> AMP + Acetyl-CoA (R00236, EC 6.2.1.1). Catalysed by acetyl-CoA synthetase: acsA.
Acetyl-CoA => Acetoacetyl-CoA. 2 Acetyl-CoA <=> CoA + Acetoacetyl-CoA (R00238, EC 2.3.1.9). Catalysed by acetyl-CoA C-acetyltransferase: atoB (CH06BL_17810), fadA (CH06BL_19740).
Acetyl-CoA => (S)-Malate. (S)-Malate + CoA <=> Acetyl-CoA + H2O + Glyoxylate (R00472, EC 2.3.3.9). Catalysed by malate synthase: aceB (CH06BL_08610).
Acetyl-CoA => Malonyl-CoA. ATP + Acetyl-CoA + HCO3- <=> ADP + Orthophosphate + Malonyl-CoA (R00742, EC 6.4.1.2). Catalysed by acetyl-CoA carboxylase, biotin carboxylase subunit: accC (CH06BL_06190); acetyl-CoA carboxylase carboxyl transferase subunit alpha: accA-2 (CH06BL_29400); acetyl-CoA carboxylase carboxyl transferase subunit beta: accD (CH06BL_17420); acetyl-CoA carboxylase biotin carboxyl carrier protein: CH06BL_06180; acetyl-CoA/propionyl-CoA/long-chain acyl-CoA carboxylase, biotin carboxylase, biotin carboxyl carrier protein: CH06BL_36830.
Acetyl-CoA => alpha-Isopropylmalate. alpha-Isopropylmalate + CoA <=> Acetyl-CoA + 3-Methyl-2-oxobutanoic acid + H2O (R01213, EC 2.3.3.13). Catalysed by 2-isopropylmalate synthase: leuA (CH06BL_43760).
(R)-Lactate => Pyruvate. (R)-Lactate + Acceptor <=> Pyruvate + Reduced acceptor (R00297, EC 1.1.99.6). Catalysed by D-lactate dehydrogenase: CH06BL_31090.
(R)-Lactate <=> Pyruvate. (R)-Lactate + NAD+ <=> Pyruvate + NADH + H+ (R00704, EC 1.1.1.28). Catalysed by D-lactate dehydrogenase: ldhA (CH06BL_35190).
Phosphoenolpyruvate => Pyruvate. Nucleoside triphosphate + Pyruvate <=> NDP + Phosphoenolpyruvate (R02320, EC 2.7.1.40). Catalysed by pyruvate kinase: pyk.
(S)-Malate <=> Fumarate. (S)-Malate <=> Fumarate + H2O (R01082, EC 4.2.1.2). Catalysed by fumarate hydratase, class I: fumB (CH06BL_12600); fumarate hydratase, class II: fumC (CH06BL_19270).
Fumarate => Succinate. Quinone + Succinate <=> Hydroquinone + Fumarate (R02164, EC 1.3.5.1). Catalysed by succinate dehydrogenase flavoprotein subunit: frdA (CH06BL_31700); succinate dehydrogenase iron-sulfur subunit: CH06BL_31690; succinate dehydrogenase subunit C: CH06BL_31680; succinate dehydrogenase subunit D: CH06BL_31670.
Acetaldehyde <=> Acetyl-CoA. Acetaldehyde + CoA + NAD+ <=> Acetyl-CoA + NADH + H+ (R00228, EC 1.2.1.10). Catalysed by acetaldehyde dehydrogenase / alcohol dehydrogenase: CH06BL_07810; acetaldehyde dehydrogenase: mhpF (CH06BL_23610).
Acetaldehyde <=> Acetate. Acetaldehyde + NADP+ + H2O <=> Acetate + NADPH + H+ (R00711, EC 1.2.1.-). Catalysed by aldehyde dehydrogenase: CH06BL_20950.
Ethanol <=> Acetaldehyde. Ethanol + NAD+ <=> Acetaldehyde + NADH + H+ (R00754, EC 1.1.1.1). Catalysed by S-(hydroxymethyl)glutathione dehydrogenase / alcohol dehydrogenase: CH06BL_41810; acetaldehyde dehydrogenase / alcohol dehydrogenase: CH06BL_07810; alcohol dehydrogenase: CH06BL_18170.
(R)-S-Lactoylglutathione => (R)-Lactate. (R)-S-Lactoylglutathione + H2O <=> Glutathione + (R)-Lactate (R01736, EC 3.1.2.6). Catalysed by hydroxyacylglutathione hydrolase: gloB (CH06BL_35140), CH06BL_44890.
(R)-S-Lactoylglutathione <=> Methylglyoxal. (R)-S-Lactoylglutathione <=> Glutathione + Methylglyoxal (R02530, EC 4.4.1.5). Catalysed by lactoylglutathione lyase: CH06BL_01020, gloA (CH06BL_09090), gloA2 (CH06BL_31610).

[Modules complete in this genome]
Phosphate acetyltransferase-acetate kinase pathway, acetyl-CoA => acetate (M00579)
CAM (Crassulacean acid metabolism), dark (M00168)
Pyruvate oxidation, pyruvate => acetyl-CoA (M00307)
